Organism: Microvirgula aerodenitrificans. Proteins placed by automatic annotation (unreviewed entries).

Sub-pathway: 2-amino-4-hydroxy-6-hydroxymethyl-7,8-dihydropteridine diphosphate from 7,8-dihydroneopterin triphosphate
Step 3 of 4: dihydroneopterin aldolase (EC 4.1.2.25); 7,8-dihydroneopterin epimerase (EC 5.1.99.8). Genes: folB (DAI18_09910, A0A2S0PAA1)
  7,8-dihydroneopterin = 6-hydroxymethyl-7,8-dihydropterin + glycolaldehyde [RHEA:10540]
  7,8-dihydroneopterin = 7,8-dihydromonapterin [RHEA:45328]

Sub-pathway: 7,8-dihydrofolate from 2-amino-4-hydroxy-6-hydroxymethyl-7,8-dihydropteridine diphosphate and 4-aminobenzoate
Step 1 of 2: dihydropteroate synthase (EC 2.5.1.15). Genes: folP (DAI18_04625, A0A2S0P7P5)
  (7,8-dihydropterin-6-yl)methyl diphosphate + 4-aminobenzoate = 7,8-dihydropteroate + diphosphate [RHEA:19949]
Step 2 of 2: tetrahydrofolate synthase (EC 6.3.2.17); dihydrofolate synthase (EC 6.3.2.12). Genes: DAI18_15055 (A0A2S0PD02)
  (6S)-5,6,7,8-tetrahydrofolyl-(gamma-L-Glu)(n) + L-glutamate + ATP = (6S)-5,6,7,8-tetrahydrofolyl-(gamma-L-Glu)(n+1) + ADP + phosphate + H(+) [RHEA:10580]
  7,8-dihydropteroate + L-glutamate + ATP = 7,8-dihydrofolate + ADP + phosphate + H(+) [RHEA:23584]
  (6R)-5,10-methylenetetrahydrofolyl-(gamma-L-Glu)(n) + L-glutamate + ATP = (6R)-5,10-methylenetetrahydrofolyl-(gamma-L-Glu)(n+1) + ADP + phosphate + H(+) [RHEA:51912]
  10-formyltetrahydrofolyl-(gamma-L-Glu)(n) + L-glutamate + ATP = 10-formyltetrahydrofolyl-(gamma-L-Glu)(n+1) + ADP + phosphate + H(+) [RHEA:51904]

Sub-pathway: 5,6,7,8-tetrahydrofolate from 7,8-dihydrofolate
Step 1 of 1: dihydrofolate reductase (EC 1.5.1.3). Genes: DAI18_18865 (A0A2S0PET2)
  (6S)-5,6,7,8-tetrahydrofolate + NADP(+) = 7,8-dihydrofolate + NADPH + H(+) [RHEA:15009]

Not placed at a step:
Other members. Genes: folK (DAI18_00460, A0A2U3TH12)

Pathway: tetrahydrofolate biosynthesis (cofactor biosynthesis) in Microvirgula aerodenitrificans.
